AGORA2 Lachnospiraceae nov ERR2221285: NAD metabolism
Organism: Lachnospiraceae nov ERR2221285
14 reactions and 16 genes.
Reactions are grouped by the subsystem they have in other AGORA2 strains.

reaction | equation | compartment | EC | gene rule | PMID
ASPO2: L-aspartate oxidase | L-aspartate + NAD+ -> 2 H+ + Iminoaspartate + NADH | cytoplasm | 1.4.3.16 | ERR2221285.contigs.RAST.CDS.5217 | -
L_ASPR: L-aspartate:nad[c]P+ oxidoreductase (deaminating) | L-aspartate + NADP+ -> 2 H+ + Iminoaspartate + NADPH | cytoplasm | 1.4.1.21 | ERR2221285.contigs.RAST.CDS.5217 | -
NADK: NAD Kinase | ATP + NAD+ -> ADP + H+ + NADP+ | cytoplasm | 2.7.1.23 | ERR2221285.contigs.RAST.CDS.5235 | -
NADK2: NAD kinase (dTTP) | dTTP + NAD+ -> dTDP + H+ + NADP+ | cytoplasm | 2.7.1.23 | ERR2221285.contigs.RAST.CDS.5235 | -
NPR: NADH peroxidase | Hydrogen peroxide + H+ + NADH -> 2 H2O + NAD+ | cytoplasm | - | ERR2221285.contigs.RAST.CDS.5151 | -
PNP: Purine-Nucleoside Phosphorylase | phosphate + N-Ribosylnicotinamide <-> H+ + Nicotinamide + alpha-D-Ribose 1-phosphate | cytoplasm | 2.4.2.-, 2.4.2.1 | ERR2221285.contigs.RAST.CDS.2500 or ERR2221285.contigs.RAST.CDS.746 or ERR2221285.contigs.RAST.CDS.6371 or ERR2221285.contigs.RAST.CDS.4274 or ERR2221285.contigs.RAST.CDS.3157 or ERR2221285.contigs.RAST.CDS.1525 or ERR2221285.contigs.RAST.CDS.4394 | -
NNAM: nicotinamidase | H2O + Nicotinamide -> Nicotinate + Ammonium | cytoplasm | 3.5.1.19 | ERR2221285.contigs.RAST.CDS.5871 | -
NAPRT: NAPRTase | H+ + Nicotinate + 5-Phospho-alpha-D-ribose 1-diphosphate -> Nicotinate D-ribonucleotide + Diphosphate | cytoplasm | 2.4.2.11 | ERR2221285.contigs.RAST.CDS.1399 | -
NNATr: Nicotinate-Nucleotide Adenylyltransferase | ATP + H+ + Nicotinate D-ribonucleotide -> Deamino-NAD+ + Diphosphate | cytoplasm | 2.7.7.1, 2.7.7.18 | ERR2221285.contigs.RAST.CDS.3722 | -
NADS1: NAD synthase (nh3) | ATP + Deamino-NAD+ + Ammonium -> AMP + H+ + NAD+ + Diphosphate | cytoplasm | 6.3.1.5, 6.3.5.1 | ERR2221285.contigs.RAST.CDS.2910 | -
NADS2: NAD Synthase (Glutamine-Hydrolysing) | ATP + Deamino-NAD+ + L-glutamine + H2O -> AMP + L-glutamate + H+ + NAD+ + Diphosphate | cytoplasm | 6.3.5.1 | ERR2221285.contigs.RAST.CDS.2910 | -
NNDMBRT: Nicotinate-nucleotide dimethylbenzimidazole phosphoribosyltransferase | 5,6-Dimethylbenzimidazole + Nicotinate D-ribonucleotide -> N1-(5-Phospho-alpha-D-ribosyl)-5,6-dimethylbenzimidazole + H+ + Nicotinate | cytoplasm | 2.4.2.21 | ERR2221285.contigs.RAST.CDS.3058 | -
NP1_r: nucleotide phosphatase | H+ + Nicotinate + alpha-D-Ribose 1-phosphate <-> Nicotinate D-ribonucleoside + phosphate | cytoplasm | 2.4.2.1 | ERR2221285.contigs.RAST.CDS.2500 or ERR2221285.contigs.RAST.CDS.6371 or ERR2221285.contigs.RAST.CDS.4274 or ERR2221285.contigs.RAST.CDS.1525 or ERR2221285.contigs.RAST.CDS.3157 or ERR2221285.contigs.RAST.CDS.746 | -
NT5C: Nicotinate D-Ribonucleotide Phosphohydrolase | H2O + Nicotinate D-ribonucleotide -> Nicotinate D-ribonucleoside + phosphate | cytoplasm | 3.1.3.-, 3.1.3.5 | ERR2221285.contigs.RAST.CDS.47 | -

Genes: ERR2221285.contigs.RAST.CDS.5217, ERR2221285.contigs.RAST.CDS.5235, ERR2221285.contigs.RAST.CDS.2910, ERR2221285.contigs.RAST.CDS.1399, ERR2221285.contigs.RAST.CDS.5871, ERR2221285.contigs.RAST.CDS.3722, ERR2221285.contigs.RAST.CDS.3058, ERR2221285.contigs.RAST.CDS.2500, ERR2221285.contigs.RAST.CDS.6371, ERR2221285.contigs.RAST.CDS.4274, ERR2221285.contigs.RAST.CDS.1525, ERR2221285.contigs.RAST.CDS.3157, ERR2221285.contigs.RAST.CDS.746, ERR2221285.contigs.RAST.CDS.5151, ERR2221285.contigs.RAST.CDS.47, ERR2221285.contigs.RAST.CDS.4394